Organism: Brassica rapa
Source: MapMan bin assignment (PLAZA 5.0)

Genes assigned to this bin (2):
- BraA04t15822Z
- BraA07t30194Z

MapMan bin: Photosynthesis > photophosphorylation > photosystem I > LHC-I complex > component LHCa2
Identifier: 1.1.4.1.2
Parent bin: Photosynthesis > photophosphorylation > photosystem I > LHC-I complex
